A KEGG organism pathway
Organism: Prevotella nigrescens (Prokaryotes > Bacteria > Bacteroidota > Prevotella)
Genes are placed on KEGG's reference pathway by orthology. The organism may not use every step.
Only part of this genome's gene assignments is listed here.

[Genes]
nudC (J5A59_11080): NAD+ diphosphatase [K03426; EC 3.6.1.22]

Name of this pathway: Peroxisome - Prevotella nigrescens
KEGG pathway pni04146
Class: Cellular Processes > Transport and catabolism
